Riboflavin biosynthesis in Pseudomonas kuykendallii

Class: Cofactor biosynthesis. Proteins placed by automatic annotation (unreviewed entries).

Sub-pathway: 2-hydroxy-3-oxobutyl phosphate from D-ribulose 5-phosphate
Step 1 of 1: 3,4-dihydroxy-2-butanone-4-phosphate synthase (EC 4.1.99.12). Genes: ribB (SAMN05216287_1074, A0A2W5F147)
  D-ribulose 5-phosphate = (2S)-2-hydroxy-3-oxobutyl phosphate + formate + H(+) [RHEA:18457]

Sub-pathway: 5-amino-6-(D-ribitylamino)uracil from GTP
Step 1 of 4: GTP cyclohydrolase II (EC 3.5.4.25). Genes: ribA (SAMN05216287_1086, A0A2W5D3R8)
  GTP + 4 H2O = 2,5-diamino-6-hydroxy-4-(5-phosphoribosylamino)-pyrimidine + formate + 2 phosphate + 3 H(+) [RHEA:23704]
Step 2 of 4: diaminohydroxyphosphoribosylaminopyrimidine deaminase (EC 3.5.4.26); 5-amino-6-(5-phosphoribosylamino)uracil reductase (EC 1.1.1.193). Genes: SAMN05216287_1072 (A0A1H2V134)
  2,5-diamino-6-hydroxy-4-(5-phosphoribosylamino)-pyrimidine + H2O + H(+) = 5-amino-6-(5-phospho-D-ribosylamino)uracil + NH4(+) [RHEA:21868]
  5-amino-6-(5-phospho-D-ribitylamino)uracil + NADP(+) = 5-amino-6-(5-phospho-D-ribosylamino)uracil + NADPH + H(+) [RHEA:17845]

Sub-pathway: riboflavin from 2-hydroxy-3-oxobutyl phosphate and 5-amino-6-(D-ribitylamino)uracil
Step 1 of 2: 6,7-dimethyl-8-ribityllumazine synthase (EC 2.5.1.78). Genes: ribH (SAMN05216287_1075, A0A2W5D3R2)
  (2S)-2-hydroxy-3-oxobutyl phosphate + 5-amino-6-(D-ribitylamino)uracil = 6,7-dimethyl-8-(1-D-ribityl)lumazine + phosphate + 2 H2O + H(+) [RHEA:26152]
